Organism: Neogale vison. Proteins placed by automatic annotation (unreviewed entries).

Member: Delta(14)-sterol reductase (EC 1.3.1.70). Genes: LBR (U6D7G4)
  4,4-dimethyl-5alpha-cholesta-8,24-dien-3beta-ol + NADP(+) = 4,4-dimethyl-5alpha-cholesta-8,14,24-trien-3beta-ol + NADPH + H(+) [RHEA:18561]
  5alpha-cholest-8,14-dien-3beta-ol + NADPH + H(+) = 5alpha-cholest-8-en-3beta-ol + NADP(+) [RHEA:46456]
  4,4-dimethyl-8,14-cholestadien-3beta-ol + NADPH + H(+) = 4,4-dimethyl-5alpha-cholest-8-en-3beta-ol + NADP(+) [RHEA:46812]
Member: Delta(14)-sterol reductase (EC 1.3.1.70). Genes: ENSNVIG00000015260.1 (A0A8C7B9J7), ENSNVIG00000017532.1 (A0A8C7BHG7)
  4,4-dimethyl-5alpha-cholesta-8,24-dien-3beta-ol + NADP(+) = 4,4-dimethyl-5alpha-cholesta-8,14,24-trien-3beta-ol + NADPH + H(+) [RHEA:18561]
  4,4-dimethyl-8,14-cholestadien-3beta-ol + NADPH + H(+) = 4,4-dimethyl-5alpha-cholest-8-en-3beta-ol + NADP(+) [RHEA:46812]
  5alpha-cholest-8,14-dien-3beta-ol + NADPH + H(+) = 5alpha-cholest-8-en-3beta-ol + NADP(+) [RHEA:46456]
Member: diphosphomevalonate decarboxylase (EC 4.1.1.33). Genes: MVD (A0A8C7AQK0)
  (R)-5-diphosphomevalonate + ATP = isopentenyl diphosphate + ADP + CO2 + phosphate [RHEA:23732]
Member: 7-dehydrocholesterol reductase (EC 1.3.1.21); cholesterol-5,6-oxide hydrolase (EC 3.3.2.11). Genes: DHCR7 (A0A8C7AV66)
  cholesterol + NADP(+) = 7-dehydrocholesterol + NADPH + H(+) [RHEA:23984]
  7-dehydrodesmosterol + NADPH + H(+) = desmosterol + NADP(+) [RHEA:46740]
  5,6alpha-epoxy-5alpha-cholestan-3beta-ol + H2O = 5alpha-cholestane-3beta,5,6beta-triol [RHEA:11964]
  5,6beta-epoxy-5beta-cholestan-3beta-ol + H2O = 5alpha-cholestane-3beta,5,6beta-triol [RHEA:15113]
Member: Delta(14)-sterol reductase (EC 1.3.1.70). Genes: ENSNVIG00000017532.1 (A0A8C7BDW3)
  5alpha-cholest-8,14-dien-3beta-ol + NADPH + H(+) = 5alpha-cholest-8-en-3beta-ol + NADP(+) [RHEA:46456]
  4,4-dimethyl-5alpha-cholesta-8,24-dien-3beta-ol + NADP(+) = 4,4-dimethyl-5alpha-cholesta-8,14,24-trien-3beta-ol + NADPH + H(+) [RHEA:18561]
  4,4-dimethyl-8,14-cholestadien-3beta-ol + NADPH + H(+) = 4,4-dimethyl-5alpha-cholest-8-en-3beta-ol + NADP(+) [RHEA:46812]
Member: Delta(14)-sterol reductase (EC 1.3.1.70). Genes: ERG24 (U6D2G9)
  4,4-dimethyl-8,14-cholestadien-3beta-ol + NADPH + H(+) = 4,4-dimethyl-5alpha-cholest-8-en-3beta-ol + NADP(+) [RHEA:46812]
  4,4-dimethyl-5alpha-cholesta-8,24-dien-3beta-ol + NADP(+) = 4,4-dimethyl-5alpha-cholesta-8,14,24-trien-3beta-ol + NADPH + H(+) [RHEA:18561]
  5alpha-cholest-8,14-dien-3beta-ol + NADPH + H(+) = 5alpha-cholest-8-en-3beta-ol + NADP(+) [RHEA:46456]
Member: Delta(14)-sterol reductase (EC 1.3.1.70); 7-dehydrocholesterol reductase (EC 1.3.1.21); cholesterol-5,6-oxide hydrolase (EC 3.3.2.11). Genes: DHCR7 (U6D4J7)
  4,4-dimethyl-8,14-cholestadien-3beta-ol + NADPH + H(+) = 4,4-dimethyl-5alpha-cholest-8-en-3beta-ol + NADP(+) [RHEA:46812]
  4,4-dimethyl-5alpha-cholesta-8,24-dien-3beta-ol + NADP(+) = 4,4-dimethyl-5alpha-cholesta-8,14,24-trien-3beta-ol + NADPH + H(+) [RHEA:18561]
  5alpha-cholest-8,14-dien-3beta-ol + NADPH + H(+) = 5alpha-cholest-8-en-3beta-ol + NADP(+) [RHEA:46456]
  cholesterol + NADP(+) = 7-dehydrocholesterol + NADPH + H(+) [RHEA:23984]
  7-dehydrodesmosterol + NADPH + H(+) = desmosterol + NADP(+) [RHEA:46740]
  5,6beta-epoxy-5beta-cholestan-3beta-ol + H2O = 5alpha-cholestane-3beta,5,6beta-triol [RHEA:15113]
  5,6alpha-epoxy-5alpha-cholestan-3beta-ol + H2O = 5alpha-cholestane-3beta,5,6beta-triol [RHEA:11964]

Pathway: cholesterol biosynthesis (steroid biosynthesis) in Neogale vison.
